Archaella in Halomicroarcula marina DT1

Genome GCF_024218775.1 (Euryarchaeota); 11 of 14 orthologous groups present.

- ArlA, Archaellin (archaeal flagellin) ArlA/FlaB (COG1681): NJQ44_RS01945 (WP_254273000.1, 208 aa), NJQ44_RS02195 (WP_254273048.1, 203 aa), NJQ44_RS02200 (WP_254273049.1, 203 aa)
- ArlJ, Archaellum membrane component ArlJ/FlaJ (COG1955): NJQ44_RS02135 (WP_254273036.1, 582 aa), NJQ44_RS04685 (WP_254273521.1, 629 aa), NJQ44_RS05685 (WP_254273712.1, 563 aa), NJQ44_RS08365 (WP_254274229.1, 815 aa), NJQ44_RS12715 (WP_254271722.1, 679 aa), NJQ44_RS13820 (WP_254271934.1, 716 aa)
- ArlH, Archaellum ATP-binding component ArlH/FlaH (COG2874): NJQ44_RS02145 (WP_254273038.1, 253 aa)
- ArlD, Archaellum component ArlD/ArlE/FlaD/FlaE (COG3351): NJQ44_RS02160 (WP_254273041.1, 533 aa), NJQ44_RS13000 (WP_254271776.1, 165 aa)
- ArlF, Archaellum component ArlF, ArlF/FlaF/FlaG flagellin family (COG3353): NJQ44_RS02155 (WP_254273040.1, 147 aa)
- ArlG, Archaellum component ArlG, ArlG/FlaF/FlaG flagellin family (COG3354): NJQ44_RS02150 (WP_254273039.1, 150 aa)
- AbfR1, Transcriptional regulator of archaellar biosynthesis/biofilm formation AfbR (COG3355): NJQ44_RS00945 (WP_254272811.1, 128 aa), NJQ44_RS07955 (WP_254274151.1, 172 aa), NJQ44_RS08165 (WP_254274190.1, 127 aa), NJQ44_RS12265 (WP_254271635.1, 125 aa), NJQ44_RS18065 (WP_254274603.1, 123 aa), NJQ44_RS18130 (WP_254274614.1, 134 aa)
- ArnR, Transcriptional regulator of archaellar expression ArnR (COG4742): NJQ44_RS03370 (WP_254273272.1, 92 aa), NJQ44_RS04615 (WP_254273508.1, 263 aa), NJQ44_RS07880 (WP_254274137.1, 255 aa), NJQ44_RS08870 (WP_254270987.1, 93 aa), NJQ44_RS10275 (WP_254271257.1, 258 aa), NJQ44_RS11630 (WP_254271516.1, 261 aa), NJQ44_RS11675 (WP_254271525.1, 91 aa)
- ArlK, Pre-archaellin peptidase ArlK/FlaK/PibD, includes N-terminal A24 peptidase domain (COG6082): NJQ44_RS00235 (WP_254272677.1, 345 aa)
- CheF, Archaeal chemotaxis protein CheF (COG2469): NJQ44_RS02245 (WP_254273057.1, 290 aa), NJQ44_RS02285 (WP_254273065.1, 292 aa), NJQ44_RS16155 (WP_254272359.1, 286 aa), NJQ44_RS16195 (WP_254272367.1, 286 aa), NJQ44_RS16785 (WP_254272481.1, 302 aa)
- TbsP, Regulator of haloarchaeal motility, adhesion and cell morphology (COG6084): NJQ44_RS10980 (WP_254271395.1, 272 aa)
Not found in this genome: ArlC (COG3352), ArlX (COG6090), EarA (COG3373)
